XMP biosynthesis via de novo pathway in Paracoccus litorisediminis

Class: Purine metabolism. Proteins placed by automatic annotation (unreviewed entries).

Sub-pathway: XMP from IMP
Step 1 of 1: IMP dehydrogenase (EC 1.1.1.205). Genes: guaB (GL300_03975, A0A844HJG6)
  IMP + NAD(+) + H2O = XMP + NADH + H(+) [RHEA:11708]
